Organism: Syntrophobacter fumaroxidans MPOB, genome GCF_000014965.1 (Thermodesulfobacteriota); 9 of 10 orthologous groups of one pathway present.

- PyrB, Asparta (COG0540; Hte carbamoyltransferase, catalytic subunit): SFUM_RS10815 (WP_011698942.1, 305 aa)
- AllB, Dihydroorotase (COG0044; EC 3.5.2.3): SFUM_RS10820 (WP_011698943.1, 439 aa), SFUM_RS11100 (WP_011698996.1, 465 aa)
- PyrD, Dihydroorotate dehydrogenase (COG0167; EC 1.3.5.2): SFUM_RS14785 (WP_049766383.1, 330 aa)
- PyrE, Orotate phosphoribosyltransferase (COG0461; EC 2.4.2.10): SFUM_RS14340 (WP_011699611.1, 191 aa)
- PyrF, Orotidine-5'-phosphate decarboxylase (COG0284; EC 4.1.1.23): SFUM_RS08930 (WP_011698585.1, 245 aa)
- Adk, Adenylate kinase (COG0563; EC 2.7.4.3): SFUM_RS08155 (WP_011698433.1, 213 aa)
- PyrH, Uridylate kinase (COG0528; EC 2.7.4.22): SFUM_RS01425 (WP_011697151.1, 286 aa), SFUM_RS09200 (WP_041440216.1, 250 aa)
- Ndk, Nucleoside diphosphate kinase (COG0105; EC 2.7.4.6): SFUM_RS02570 (WP_011697373.1, 246 aa)
- PyrG, CTP synthase (UTP-ammonia lyase) (COG0504; EC 6.3.4.2): SFUM_RS10740 (WP_011698927.1, 557 aa)
Not found in this genome: PyrC (COG0418)

Pathway or system: Pyrimidine biosynthesis.
